# RNA processing > RNA modification > tRNA methylation > tRNA uridine-methyltransferase (TRM2)

Organism: Dioscorea dumetorum
Source: MapMan bin assignment (PLAZA 5.0)

Genes assigned to this bin (3):
- DDU521G0307
- DDU662G0019
- DDU914G0075

Identifier: 16.5.7.7
Parent bin: RNA processing > RNA modification > tRNA methylation
